EMBL GEMs Agarivorans gilvus WH0801: Central Metabolism
Organism: Agarivorans gilvus WH0801
3 reactions and 3 genes.
The model file names no subsystems; reactions are grouped by the subsystem or pathway that their identifiers have in BiGG, VMH, KEGG or MetaCyc, so a group may be only a fragment of its pathway.

reaction | equation | compartment | EC | gene rule | PMID
G3PD: Glycerol-3-phosphate dehydrogenase (FAD) | FAD + Glycerol 3-phosphate => Dihydroxyacetone phosphate + FADH2 | cytosol | 1.1.99.5 | WP_055733149.1 | -
GHBDHy: Gamma-hydroxybutyrate dehydrogenase (NADPH) | H+ + NADPH + Succinic semialdehyde <=> Gamma-hydroxybutyrate + NADP+ | cytosol | 1.1.1.-, 1.1.1. | WP_055733404.1 | -
INS2D: Inositol 2-dehydrogenase | Myo-Inositol + NAD+ => H+ + NADH + 2-Inosose | cytosol | 1.1.1.18 | WP_055732261.1 | -

Genes: WP_055733149.1, WP_055733404.1, WP_055732261.1